Lipoprotein biosynthesis (diacylglyceryl transfer) in Sphaerisporangium siamense

Class: Protein modification. Proteins placed by automatic annotation (unreviewed entries).

Member: phosphatidylglycerol--prolipoprotein diacylglyceryl transferase (EC 2.5.1.145). Genes: lgt (BJ982_006254, A0A7W7GD88)
  L-cysteinyl-[prolipoprotein] + a 1,2-diacyl-sn-glycero-3-phospho-(1'-sn-glycerol) = an S-1,2-diacyl-sn-glyceryl-L-cysteinyl-[prolipoprotein] + sn-glycerol 1-phosphate + H(+) [RHEA:56712]
